AMP biosynthesis via salvage pathway in Janthinobacterium agaricidamnosum NBRC 102515 = DSM 9628

Class: Purine metabolism. Proteins placed by automatic annotation (unreviewed entries).

Sub-pathway: AMP from ADP
Step 1 of 1: adenylate kinase (EC 2.7.4.3). Genes: adk (GJA_4027, W0VBI0)
  AMP + ATP = 2 ADP [RHEA:12973]
